Pathway: C5-Branched dibasic acid metabolism - Helianthus annuus (common sunflower)
KEGG pathway han00660
Organism: Helianthus annuus (common sunflower) (Eukaryotes > Plants > Eudicots > Daisy family)
The steps and any description are KEGG's general ones. This genome's genes are matched to them by orthology.
Class: Metabolism > Carbohydrate metabolism

Isoleucine biosynthesis, pyruvate => 2-oxobutanoate (module M00535, partly present):
1. Pyruvate => (R)-2-Methylmalate. Reaction R07399. No gene is listed for this step.
2. (R)-2-Methylmalate <=> 2-Methylmaleate. (R)-2-Methylmalate <=> 2-Methylmaleate + H2O (R03896, EC 4.2.1.35). Catalysed by 3-isopropylmalate/(R)-2-methylmalate dehydratase large subunit: 110878034, 110908497, 110908498; 3-isopropylmalate/(R)-2-methylmalate dehydratase small subunit: 110899696, 110930663.
3. 2-Methylmaleate <=> D-erythro-3-Methylmalate. 2-Methylmaleate + H2O <=> D-erythro-3-Methylmalate (R03898, EC 4.2.1.35). Catalysed by 3-isopropylmalate/(R)-2-methylmalate dehydratase large subunit: 110878034, 110908497, 110908498; 3-isopropylmalate/(R)-2-methylmalate dehydratase small subunit: 110899696, 110930663.
4. D-erythro-3-Methylmalate <=> 2-Oxobutanoate. 2-Oxobutanoate + CO2 + NADH + H+ <=> D-erythro-3-Methylmalate + NAD+ (R00994, EC 1.1.1.85). Catalysed by 3-isopropylmalate dehydrogenase: 110865665, 110915373.

Further reactions:
* Pyruvate => (S)-2-Acetolactate. (S)-2-Acetolactate + CO2 <=> 2 Pyruvate (R00226, EC 2.2.1.6). Catalysed by acetolactate synthase I/II/III large subunit: 110879910, 110879918, 110911321; acetolactate synthase I/III small subunit: 110872393.
